Base excision repair - Heliorestis convoluta
KEGG pathway hcv03410
Organism: Heliorestis convoluta (Prokaryotes > Bacteria > Clostridia > Heliorestis)
The steps and any description are KEGG's general ones. This genome's genes are matched to them by orthology.
Class: Genetic Information Processing > Replication and repair

## Genes
nth (FTV88_1391): endonuclease III [K10773; EC 3.2.2.-, 4.2.99.18]
ung (FTV88_1312): uracil-DNA glycosylase [K03648; EC 3.2.2.27]
mutY (FTV88_0964): A/G-specific adenine glycosylase [K03575; EC 3.2.2.31]
FTV88_0282: DNA-3-methyladenine glycosylase [K03652; EC 3.2.2.21]
mutM (FTV88_3008): formamidopyrimidine-DNA glycosylase [K10563; EC 3.2.2.23, 4.2.99.18]
FTV88_0981: apurinic endonuclease family protein [K01151; EC 3.1.21.2]
FTV88_3009: DNA polymerase I [K02335; EC 2.7.7.7]
recJ (FTV88_1768): single-stranded-DNA-specific exonuclease RecJ [K07462; EC 3.1.-.-]
ligA (FTV88_2917): DNA ligase, NAD-dependent [K01972; EC 6.5.1.2]
